A KEGG organism pathway
Organism: Mercenaria mercenaria (northern quahog) (Eukaryotes > Animals > other Protostomes > Mollusks)
Derived from the reference map by orthology, which does not show that the pathway is active here.

Interactions and regulation (reference wiring, genes placed by orthology):
* 123539017 [CTNNB1] is linked to 123546629 [CTNNA] (relation type not given).
* 123560925 [CBL] ubiquitinates 123528620 [MET].
* 123524510 [SRC] activates 123524698 [PTK2].
* 123530691 [ITGB1] activates 123557186 [ILK].
* 123557186 [ILK] phosphorylates 123535270 [PXN].
* 123535270 [PXN] activates 123524305 [ACTB_G1] group (123524305 [ACTB_G1], 123524371 [ACTB_G1], 123524374 [ACTB_G1], 123524376 [ACTB_G1], 123524379 [ACTB_G1], 123524499 [ACTB_G1], 123529731 [ACTB_G1], 123531868 [ACTB_G1], 123533556 [ACTB_G1], 123534037 [ACTB_G1], 123544892 [ACTB_G1], 123547870 [ACTB_G1], 123556721 [ACTB_G1], 123561408 [ACTB_G1], 123562886 [ACTB_G1], 123564486 [ACTB_G1], 123564487 [ACTB_G1], 123564488 [ACTB_G1]).
* 123562273 [PIK3R1_2_3] activates 123526373 [CDC42] group (123526373 [CDC42], 123531506 [CDC42], 123540185 [CDC42], 123540202 [CDC42], 123541578 [CDC42], 123542580 [CDC42]).
* 123526373 [CDC42] group activates 123528714 [WASL].
* 123528714 [WASL] activates 123542267 [ACTR2] group (123542267 [ACTR2], 123542277 [ACTR2], 123532721 [ACTR3], 123557461 [ARPC5], 123530116 [ARPC4], 123533878 [ARPC3], 123564986 [ARPC1A_B], 123531557 [ARPC2]).
* 123542267 [ACTR2] group activates 123524305 [ACTB_G1] group.
* 123536072 [CRK]/123540450 [CRK] activates 123546475 [DOCK1].
* 123546475 [DOCK1] activates 123543613 [RAC1] group (123543613 [RAC1], 123554740 [RAC1], 123564533 [RAC1], 123564665 [RAC1]).
* 123524446 [RHOG] activates 123548863 [ELMO1].
* 123548863 [ELMO1] activates 123546475 [DOCK1].
* 123523567 [RHOA] group (123523567 [RHOA], 123529333 [RHOA], 123534152 [RHOA], 123534337 [RHOA], 123548097 [RHOA], 123561281 [RHOA]) activates 123524305 [ACTB_G1] group.
* 123537548 [VCL] activates 123524305 [ACTB_G1] group.

Genes:
* 123552791: dynamin-1-like isoform X3 [K01528; EC 3.6.5.5]
* 123539017: catenin beta 1 [K02105]
* 123562273: phosphatidylinositol 3-kinase regulatory subunit gamma-like [K02649]
* 123543613: ras-related C3 botulinum toxin substrate 1-like isoform X1 [K04392]
* 123554740: ras-related C3 botulinum toxin substrate 2-like [K04392]
* 123564533: ras-related C3 botulinum toxin substrate 1-like isoform X1 [K04392]
* 123564665: ras-related C3 botulinum toxin substrate 1 [K04392]
* 123526373: cdc42 homolog isoform X1 [K04393]
* 123531506: cell division control protein 42 homolog [K04393]
* 123540185: cdc42 homolog [K04393]
* 123540202: cdc42 homolog [K04393]
* 123541578: cell division control protein 42 homolog [K04393]
* 123542580: cdc42 homolog [K04393]
* 123536072: adapter molecule Crk-like [K04438]
* 123540450: adapter molecule Crk-like [K04438]
* 123523567: rho-related GTP-binding protein RhoC-like [K04513]
* 123529333: ras-like GTP-binding protein RHO [K04513]
* 123534152: ras-like GTP-binding protein RHO [K04513]
* 123534337: ras-like GTP-binding protein RHO [K04513]
* 123548097: ras-like GTP-binding protein rhoA [K04513]
* 123561281: ras-like GTP-binding protein rhoA [K04513]
* 123540633: clathrin light chain B-like isoform X1 [K04645]
* 123534478: clathrin heavy chain 1 isoform X1 [K04646]
* 123560925: E3 ubiquitin-protein ligase CBL-B-like isoform X1 [K04707; EC 2.3.2.27]
* 123528620: hepatocyte growth factor receptor-like [K05099; EC 2.7.10.1]
* 123546629: catenin alpha [K05691]
* 123524305: actin, cytoplasmic-like [K05692]
* 123524371: actin, cytoplasmic 3-like [K05692]
* 123524374: actin, cytoplasmic [K05692]
* 123524376: actin, cytoplasmic 1-like [K05692]
* 123524379: actin, cytoplasmic-like isoform X1 [K05692]
* 123524499: actin-2-like [K05692]
* 123529731: actin, cytoplasmic-like [K05692]
* 123531868: actin, cytoplasmic-like [K05692]
* 123533556: actin, cytoplasmic-like isoform X1 [K05692]
* 123534037: actin-3-like [K05692]
* 123544892: actin, cytoplasmic-like [K05692]
* 123547870: actin, cytoplasmic-like [K05692]
* 123556721: actin, adductor muscle [K05692]
* 123561408: actin, cytoplasmic-like [K05692]
* 123562886: actin-like [K05692]
* 123564486: actin, cytoplasmic-like [K05692]
* 123564487: uncharacterized protein LOC123564487 [K05692]
* 123564488: actin, cytoplasmic-like [K05692]
* 123537548: vinculin-like isoform X1 [K05700]
* 123524510: tyrosine-protein kinase Src [K05704; EC 2.7.10.2]
* 123530691: integrin beta-PS-like isoform X6 [K05719]
* 123524698: focal adhesion kinase 1 [K05725; EC 2.7.10.2]
* 123557461: actin related protein 2/3 complex, subunit 5 [K05754]
* 123530116: actin related protein 2/3 complex, subunit 4 [K05755]
* 123533878: actin related protein 2/3 complex, subunit 3 [K05756]
* 123564986: actin related protein 2/3 complex, subunit 1A/1B [K05757]
* 123531557: actin related protein 2/3 complex, subunit 2 [K05758]
* 123535270: paxillin [K05760]
* 123557186: integrin-linked protein kinase-like isoform X1 [K06272; EC 2.7.11.1]
* 123529812: caveolin-1-like [K06278]
* 123535661: caveolin-3-like isoform X1 [K06278]
* 123566143: SHC-transforming protein 1 [K06279]
* 123524446: cell division control protein 42 homolog [K07863]
* 123548863: engulfment and cell motility protein 1 [K12366]
* 123546475: dedicator of cytokinesis protein 1 [K13708]
* 123527363: mitotic spindle assembly checkpoint protein MAD2B-like isoform X2 [K13728]
* 123557857: septin-11-like isoform X1 [K16939]
* 123533826: septin-2B-like isoform X1 [K16942]
* 123542267: actin-related protein 2 [K17260]
* 123542277: actin-related protein 2-like [K17260]
* 123546498: SHC-transforming protein 4 [K17449]
* 123532721: actin-related protein 3 isoform X2 [K18584]
* 123528714: neural Wiskott-Aldrich syndrome protein [K23612]

This pathway is Bacterial invasion of epithelial cells - Mercenaria mercenaria (northern quahog).
KEGG pathway mmer05100
Class: Human Diseases > Infectious disease: bacterial

Many pathogenic bacteria can invade phagocytic and non-phagocytic cells and colonize them intracellularly, then become disseminated to other cells. Invasive bacteria induce their own uptake by non-phagocytic host cells (e.g. epithelial cells) using two mechanisms referred to as zipper model and trigger model. Listeria, Staphylococcus, Streptococcus, and Yersinia are examples of bacteria that enter using the zipper model. These bacteria express proteins on their surfaces that interact with cellular receptors, initiating signalling cascades that result in close apposition of the cellular membrane around the entering bacteria. Shigella and Salmonella are the examples of bacteria entering cells using the trigger model. These bacteria use type III secretion systems to inject protein effectors that interact with the actin cytoskeleton.
